MapMan bin: Protein translocation > endoplasmic reticulum > co-translational insertion system > Sec61 subcomplex > subunit alpha
Species: Erigeron canadensis
Database: MapMan bin assignment (PLAZA 5.0)
Identifier: 23.3.1.3.1
Parent bin: Protein translocation > endoplasmic reticulum > co-translational insertion system > Sec61 subcomplex

Genes assigned to this bin (2):
- ECA234G4861
- ECA248G0006
